Organism: Lacrimispora xylanisolvens. Proteins placed by automatic annotation (unreviewed entries).

Sub-pathway: L-isoleucine from 2-oxobutanoate
Step 1 of 4: acetolactate synthase (EC 2.2.1.6). Genes: BXY41_110193 (A0A2S6HPK0), BXY41_107209 (A0A2S6HRX1)
  2 pyruvate + H(+) = (2S)-2-acetolactate + CO2 [RHEA:25249]
Step 2 of 4: ketol-acid reductoisomerase (NADP(+)) (EC 1.1.1.86); ketol-acid reductoisomerase [NAD(P)(+)] (EC 1.1.1.383). Genes: ilvC (BXY41_107208, A0A2S6HRL8)
  (2R)-2,3-dihydroxy-3-methylbutanoate + NADP(+) = (2S)-2-acetolactate + NADPH + H(+) [RHEA:22068]
  (2R,3R)-2,3-dihydroxy-3-methylpentanoate + NADP(+) = (S)-2-ethyl-2-hydroxy-3-oxobutanoate + NADPH + H(+) [RHEA:13493]
Step 3 of 4: dihydroxy-acid dehydratase (EC 4.2.1.9). Genes: ilvD (BXY41_110194, A0A2S6HPJ2)
  (2R)-2,3-dihydroxy-3-methylbutanoate = 3-methyl-2-oxobutanoate + H2O [RHEA:24809]
  (2R,3R)-2,3-dihydroxy-3-methylpentanoate = (S)-3-methyl-2-oxopentanoate + H2O [RHEA:27694]
Step 4 of 4: branched-chain-amino-acid transaminase (EC 2.6.1.42). Genes: BXY41_116134 (A0A2S6HJE0)
  L-isoleucine + 2-oxoglutarate = (S)-3-methyl-2-oxopentanoate + L-glutamate [RHEA:24801]
  L-leucine + 2-oxoglutarate = 4-methyl-2-oxopentanoate + L-glutamate [RHEA:18321]
  L-valine + 2-oxoglutarate = 3-methyl-2-oxobutanoate + L-glutamate [RHEA:24813]

Pathway: L-isoleucine biosynthesis (amino-acid biosynthesis) in Lacrimispora xylanisolvens.
